Amino sugar and nucleotide sugar metabolism - Amycolatopsis nalaikhensis
KEGG pathway anw00520
Organism: Amycolatopsis nalaikhensis (Prokaryotes > Bacteria > Actinomycetota > Amycolatopsis)
The steps and any description are KEGG's general ones. This genome's genes are matched to them by orthology.
Only part of this genome's gene assignments is listed here.
Class: Metabolism > Glycan biosynthesis and metabolism

UDP-MurNAc biosynthesis, Fru-6P => UDP-MurNAc (module M00995, complete in this genome):
1) D-Fructose 6-phosphate => D-Glucosamine 6-phosphate. Reaction R00768.
2) D-Glucosamine 6-phosphate <=> alpha-D-Glucosamine 1-phosphate. alpha-D-Glucosamine 1-phosphate <=> D-Glucosamine 6-phosphate (R02060, EC 5.4.2.10). Catalysed by phosphoglucosamine mutase: glmM (QP939_08955).
3) alpha-D-Glucosamine 1-phosphate => N-Acetyl-alpha-D-glucosamine 1-phosphate. Acetyl-CoA + alpha-D-Glucosamine 1-phosphate <=> CoA + N-Acetyl-alpha-D-glucosamine 1-phosphate (R05332, EC 2.3.1.157). Catalysed by bifunctional UDP-N-acetylglucosamine pyrophosphorylase / glucosamine-1-phosphate N-acetyltransferase: glmU (QP939_21405).
4) N-Acetyl-alpha-D-glucosamine 1-phosphate => UDP-N-acetyl-alpha-D-glucosamine. UTP + N-Acetyl-alpha-D-glucosamine 1-phosphate <=> Diphosphate + UDP-N-acetyl-alpha-D-glucosamine (R00416, EC 2.7.7.23). Catalysed by bifunctional UDP-N-acetylglucosamine pyrophosphorylase / glucosamine-1-phosphate N-acetyltransferase: glmU.
5) UDP-N-acetyl-alpha-D-glucosamine => UDP-N-acetyl-3-(1-carboxyvinyl)-D-glucosamine. Phosphoenolpyruvate + UDP-N-acetyl-alpha-D-glucosamine <=> UDP-N-acetyl-3-(1-carboxyvinyl)-D-glucosamine + Orthophosphate (R00660, EC 2.5.1.7). Catalysed by UDP-N-acetylglucosamine 1-carboxyvinyltransferase: murA (QP939_23775).
6) UDP-N-acetyl-3-(1-carboxyvinyl)-D-glucosamine => UDP-N-acetylmuramate. Reaction R03191 or R03192.

GDP-Man biosynthesis, Fru-6P => GDP-Man (module M01000, complete in this genome):
1) D-Fructose 6-phosphate <=> D-Mannose 6-phosphate. D-Mannose 6-phosphate <=> D-Fructose 6-phosphate (R00772, EC 5.3.1.8). Catalysed by mannose-6-phosphate isomerase: manA (QP939_22510).
2) D-Mannose 6-phosphate <=> D-Mannose 1-phosphate (R01818, EC 5.4.2.8). Catalysed by phosphomannomutase: QP939_22495.
3) D-Mannose 1-phosphate <=> GDP-mannose. Reaction R00885.

Further reactions:
* alpha-D-Galactose => alpha-D-Galactose 1-phosphate. ATP + alpha-D-Galactose <=> ADP + alpha-D-Galactose 1-phosphate (R01092, EC 2.7.1.6). Catalysed by galactokinase: galK (QP939_50380).
* UDP-N-acetyl-alpha-D-glucosamine <=> UDP-N-acetyl-D-mannosamine (R00420, EC 5.1.3.14). Catalysed by UDP-N-acetylglucosamine 2-epimerase (non-hydrolysing): QP939_16240.
* Chitin => N-Acetyl-D-glucosamine. Chitin + H2O <=> N-Acetyl-D-glucosamine + Chitin (R01206, EC 3.2.1.14). Catalysed by chitinase: QP939_38695, QP939_50115.
* N-Acetyl-D-glucosamine 6-phosphate => D-Glucosamine 6-phosphate. N-Acetyl-D-glucosamine 6-phosphate + H2O <=> D-Glucosamine 6-phosphate + Acetate (R02059, EC 3.5.1.25). Catalysed by N-acetylglucosamine-6-phosphate deacetylase: nagA (QP939_14915), nagA (QP939_33860).
* N-Acetyl-D-glucosamine => N-Acetyl-D-glucosamine 6-phosphate. Protein N(pi)-phospho-L-histidine + N-Acetyl-D-glucosamine <=> Protein histidine + N-Acetyl-D-glucosamine 6-phosphate (R05199, EC 2.7.1.193). Catalysed by sugar PTS system EIIA component: QP939_48720.
* Chitin => Chitobiose. Chitin + H2O <=> Chitobiose + Chitin (R02334, EC 3.2.1.14). Catalysed by chitinase: QP939_38695, QP939_50115.
* Chitobiose => N-Acetyl-D-glucosamine. Chitobiose + H2O <=> 2 N-Acetyl-D-glucosamine (R00022, EC 3.2.1.52). Catalysed by hexosaminidase: QP939_44780.
* N-Acetylmuramate => N-Acetylmuramic acid 6-phosphate. N-Acetylmuramate + Protein N(pi)-phospho-L-histidine <=> N-Acetylmuramic acid 6-phosphate + Protein histidine (R08559, EC 2.7.1.192). Catalysed by sugar PTS system EIIA component: QP939_48720.
* alpha-D-Glucose 6-phosphate <=> beta-D-Fructose 6-phosphate (R02740, EC 5.3.1.9). Catalysed by glucose-6-phosphate isomerase: QP939_48310.
* alpha-D-Glucose 6-phosphate <=> D-Fructose 6-phosphate (R13199, EC 5.3.1.9). Catalysed by glucose-6-phosphate isomerase: QP939_48310.
* D-Glucose 1-phosphate <=> ADP-glucose. ATP + D-Glucose 1-phosphate <=> Diphosphate + ADP-glucose (R00948, EC 2.7.7.27). Catalysed by glucose-1-phosphate adenylyltransferase: glgC (QP939_41425).
* D-Glucose 1-phosphate => dTDP-glucose. dTTP + D-Glucose 1-phosphate <=> Diphosphate + dTDP-glucose (R02328, EC 2.7.7.24). Catalysed by glucose-1-phosphate thymidylyltransferase: rfbA (QP939_09505).
* Arabinan => L-Arabinose. Arabinan + H2O <=> Arabinan + L-Arabinose (R01762, EC 3.2.1.55). Catalysed by alpha-L-arabinofuranosidase: QP939_25575.
* D-Glucose => alpha-D-Glucose 6-phosphate. Protein N(pi)-phospho-L-histidine + D-Glucose <=> Protein histidine + alpha-D-Glucose 6-phosphate (R02738, EC 2.7.1.199). Catalysed by sugar PTS system EIIA component: QP939_48720.

Modules complete in this genome:
* UDP-Gal biosynthesis, Gal => UDP-Gal (M00554)
* UDP-GlcNAc biosynthesis, prokaryotes, Fru-6P => UDP-GlcNAc (M00909)
* UDP-MurNAc biosynthesis, Fru-6P => UDP-MurNAc (M00995)
* GDP-Man biosynthesis, Fru-6P => GDP-Man (M01000)
